L-kynurenine degradation in Pseudarthrobacter sulfonivorans

Class: Amino-acid degradation. Proteins placed by automatic annotation (unreviewed entries).

Sub-pathway: L-alanine and anthranilate from L-kynurenine
Step 1 of 1: kynureninase (EC 3.7.1.3). Genes: kynU (AU252_03235, A0A0U3QEP3)
  3-hydroxy-L-kynurenine + H2O = 3-hydroxyanthranilate + L-alanine + H(+) [RHEA:25143]
  L-kynurenine + H2O = anthranilate + L-alanine + H(+) [RHEA:16813]
